Target: Alg13
Organism: Rattus norvegicus (translated from human by orthology)
Evidence: text mining, prediction, high-throughput screens or automatic expansion of pathway diagrams; not curated as such by hand
Identifier: Q5I0K7
Protein name: UDP-N-acetylglucosamine transferase subunit ALG13

Text-mined or predicted regulation:
1. Transcription factors without a cited paper, each regulates transcription of Alg13: A0A8I5ZMQ8 [HOCOMOCO, JASPAR, PAZAR, DoRothEA confidence C]; Atf4 [JASPAR, ReMap, DoRothEA confidence C]; E2f4, Egr1, Ets1, Foxa1 [PAZAR, DoRothEA confidence D]